Carbohydrates and related molecules in Comamonas composti DSM 21721
Subsystem of EMBL GEMs Comamonas composti DSM 21721, a genome-scale metabolic model of Comamonas composti DSM 21721. It holds 6 reactions and 3 genes.
The model file names no subsystems; reactions are grouped by the subsystem or pathway that their identifiers have in BiGG, VMH, KEGG or MetaCyc, so a group may be only a fragment of its pathway.

1. Aldehyde dehydrogenase  aminoacetaldehyde  NAD (ALDD31_1)
   H2O + NAD+ + Aminoacetaldehyde -> Glycine + H+ + NADH  (cytosol)

2. Aldehyde dehydrogenase  hexanal  NAD (ALDD6), EC 1.2.1.3, 1.2.1.36, 1.2.1.48
   H2O + NAD+ + Hexanal -> 2 H+ + Hexanoate (n-C6:0) + NADH  (cytosol)

3. FORAMD, EC 3.5.1.49
   H2O + Formamide -> Formate + Ammonium  (cytosol)
   Genes: WP_027017095.1

4. Galactarate dehydratase (GALCTD_1), EC 4.2.1.42
   D Galactarate -> H2O + 5 Dehydro 4 deoxy D glucarate  (cytosol)
   Genes: WP_027016960.1

5. 5 dehydro 4 deoxyglucarate aldolase (GLCRAL_1), EC 4.1.2.20
   5 Dehydro 4 deoxy D glucarate -> Pyruvate + 2 Hydroxy 3 oxopropanoate  (cytosol)

6. 2 hydroxy 3 oxopropionate reductase  NAD (HOXPRx), EC 1.1.1, 1.1.1.60
   (R)-Glycerate + NAD+ <-> H+ + NADH + 2 Hydroxy 3 oxopropanoate  (cytosol)
   Genes: WP_027016112.1

Genes: WP_027017095.1, WP_027016960.1, WP_027016112.1